Organism: Homo sapiens
Evidence: text mining, prediction, high-throughput screens or automatic expansion of pathway diagrams; not curated as such by hand

Text-mined or predicted regulation:
1. Transcription factors without a cited paper, each regulates transcription of [this gene product]: CDX2 [HOCOMOCO, ReMap, DoRothEA confidence C]; CEBPA [JASPAR, PAZAR, DoRothEA confidence C]; CTCF, E2F1, FOXA1, GATA2 [PAZAR, DoRothEA confidence D]; FOS, FOSL2, HHEX, LEF1, MAFF, MYBL2, PPARG, SOX13, TCF4, ZHX2 [ReMap, DoRothEA confidence D]; HNF4A [PAZAR, ReMap, DoRothEA confidence B]; MITF [ARACNe-GTEx, PAZAR, DoRothEA confidence D]

Target: SH3D19
Identifier: Q5HYK7
Protein name: SH3 domain-containing protein 19